Organism: Ideonella livida. Proteins placed by automatic annotation (unreviewed entries).

Sub-pathway: glutaryl-CoA from L-lysine
Step 6 of 6: dihydrolipoyllysine-residue succinyltransferase (EC 2.3.1.61). Genes: odhB (G3A44_05840, A0A7C9THM0)
  N(6)-[(R)-dihydrolipoyl]-L-lysyl-[protein] + succinyl-CoA = N(6)-[(R)-S(8)-succinyldihydrolipoyl]-L-lysyl-[protein] + CoA [RHEA:15213]

Pathway: L-lysine degradation via saccharopine pathway (amino-acid degradation) in Ideonella livida.
